Organism: Pisum sativum
Source: MapMan bin assignment (PLAZA 5.0)

Genes assigned to this bin (60):
Psat0s10619g0040 Psat0s10712g0040 Psat0s11115g0040 Psat0s12289g0040 Psat0s12985g0040 Psat0s13123g0040 Psat0s1397g0040 Psat0s1397g0080 Psat0s1397g0120 Psat0s1397g0160 Psat0s1397g0200 Psat0s3975g0080 Psat0s4172g0040 Psat0s4205g0040 Psat0s4205g0120 Psat0s4296g0080 Psat0s4296g0120 Psat0s5383g0080 Psat0s5487g0040 Psat0s5564g0040 Psat0s5661g0040 Psat0s5826g0040 Psat0s5888g0040 Psat0s6221g0040 Psat0s6588g0040
Psat0s6878g0040 Psat0s7345g0040 Psat0s7418g0040 Psat0s7804g0040 Psat0s7999g0040 Psat0s8147g0040 Psat4g130920 Psat4g134240 Psat4g154440 Psat4g154480 Psat4g168880 Psat4g168920 Psat4g169920 Psat4g170320 Psat4g170360 Psat4g171360 Psat4g171560 Psat4g171720 Psat4g171760 Psat4g172240 Psat4g172280 Psat4g174920 Psat4g175000 Psat4g175200 Psat4g175240
Psat4g176120 Psat4g176160 Psat4g176400 Psat4g176880 Psat4g177920 Psat4g178080 Psat4g180920 Psat4g188360 Psat4g188400 Psat5g144040

MapMan bin: RNA processing > pre-mRNA splicing > U12-type-intron-specific minor spliceosome > U11/U12 small nuclear ribonucleoprotein particle (snRNP) > RNA chaperone (U11/U12-31K)
Identifier: 16.2.4.2.3
Parent bin: RNA processing > pre-mRNA splicing > U12-type-intron-specific minor spliceosome > U11/U12 small nuclear ribonucleoprotein particle (snRNP)
